Reactions with no subsystem in Siansivirga zeaxanthinifaciens CC SAMT 1
Subsystem of EMBL GEMs Siansivirga zeaxanthinifaciens CC SAMT 1, a genome-scale metabolic model of Siansivirga zeaxanthinifaciens CC SAMT 1. It holds 21 reactions and 14 genes.

1. Alcohol dehydrogenase (propanol), EC 1.1.1.202
   NAD+ + 1-Propanol <=> H+ + NADH + Propanal  (cytosol)
   Genes: WP_044638846.1

2. Oxygen Independent coproporphyrinogen-III oxidase
   2 S-Adenosyl-L-methionine + Coproporphyrinogen III + 2 NADPH + 2 Ferredoxin (oxidized form 4:2) => 2 CO2 + 2 5'-Deoxyadenosine + 2 H+ + 2 L-Methionine + 2 NADP+ + Protoporphyrinogen IX + 2 Ferredoxin (reduced form 4:2)  (cytosol)
   Genes: WP_044637277.1

3. Biomass reaction
   0.000215957 10-Formyltetrahydrofolate + 0.497466 L-Alanine + 0.000215957 S-Adenosyl-L-methionine + 0.286451 L-Arginine + 0.233442 L-Asparagine + 0.233442 L-Aspartate + 52.4155 ATP + 0.00504062 Calcium + 0.00504062 Chloride + 0.000557809 CoA + 9.68419e-05 Co2+ + 0.129292 CTP + 0.000686609 Cu2+ + 0.0886878 L-Cysteine + 0.0253397 DATP + 0.0261638 DCTP + 0.0261638 DGTP + 0.0253397 DTTP + 0.000215957 FAD + 0.00650293 Fe2+ + 0.00756142 Fe3+ + 0.254849 L-Glutamine + 0.254849 L-Glutamate + 0.59329 Glycine + 0.208303 GTP + 47.0666 H2O + 0.0917461 L-Histidine + 0.281354 L-Isoleucine + 0.189029 Potassium + 0.436303 L-Leucine + 0.332324 L-Lysine + 0.148832 L-Methionine + 0.00840103 Magnesium + 0.000215957 5,10-Methylenetetrahydrofolate + 0.000669178 Mn2+ + 9.68419e-05 Menaquinol 8 + 0.00177318 NAD+ + 0.000432883 NADP+ + 0.179414 L-Phenylalanine + 0.214074 L-Proline + 0.000215957 Pyridoxal 5'-phosphate + 0.000215957 Riboflavin + 0.208977 L-Serine + 0.004201 Sulfate + 0.000215957 5,6,7,8-Tetrahydrofolate + 0.000215957 Thiamine diphosphate + 0.245675 L-Threonine + 0.0550478 L-Tryptophan + 0.133541 L-Tyrosine + 0.0968419 Undecaprenyl-diphospho-N-acetylmuramoyl-(N-acetylglucosamine)-L-ala-D-glu-meso-2,6-diaminopimeloyl-D-ala-D-ala + 0.139553 UTP + 0.409798 L-Valine + 0.000330231 Zinc => 52.2462 ADP + 52.2462 H+ + 52.242 Phosphate + 0.749462 Diphosphate  (cytosol)

4. CYSS2, EC 2.5.1.47
   O-Acetyl-L-serine + Thiosulfate => Acetate + S-Sulfo-L-cysteine  (cytosol)
   Genes: WP_044637987.1

5. SCYSSL
   2 Reduced glutathione + S-Sulfo-L-cysteine <=> L-Cysteine + Oxidized glutathione + H+ + Sulfite  (cytosol)

6. O succinylhomoserine lyase  L cysteine
   L-Cysteine + O-Succinyl-L-homoserine => H+ + Succinate + L Cystathionine  (cytosol)

7. Cystathionine g lyase
   H2O + L Cystathionine => 2-Oxobutanoate + L-Cysteine + Ammonium  (cytosol)
   Genes: WP_044639103.1

8. Cystathionine b lyase
   H2O + L Cystathionine => L-Homocysteine + Ammonium + Pyruvate  (cytosol)
   Genes: WP_044639103.1

9. Cysteine transaminase irreversible, EC 2.6.1.3
   L-Glutamate + Mercaptopyruvate => 2-Oxoglutarate + L-Cysteine  (cytosol)
   Genes: WP_044638386.1

10. 3 hydroxyacyl CoA dehydratase  3 hydroxydodecanoyl CoA
   (S)-3-Hydroxydodecanoyl-CoA <=> H2O + Trans Dodec 2 enoyl CoA  (cytosol)

11. NAD(P)H-flavin oxidoreductase, EC 1.5.1.39
   Reduced FMN + NADP+ => FMN + H+ + NADPH  (cytosol)

12. Glutathione peroxidase
   Oxidized glutathione + 2 H2O <=> 2 Reduced glutathione + Hydrogen peroxide  (extracellular space)
   Genes: WP_084708849.1

13. 3 hydroxyacyl CoA dehydrogenase  acetoacetyl CoA
   Acetoacetyl-CoA + H+ + NADH <=> NAD+ + S 3 Hydroxybutyryl CoA  (cytosol)
   Genes: WP_044638183.1 or WP_044638768.1

14. 3 hydroxyacyl CoA dehydratase  3 hydroxybutanoyl CoA
   S 3 Hydroxybutyryl CoA <=> Crotonoyl-CoA + H2O  (cytosol)

15. Hydroxymethylglutaryl CoA synthase (ir), EC 2.3.3.10
   Acetoacetyl-CoA + Acetyl-CoA + H2O => CoA + H+ + Hydroxymethylglutaryl CoA  (cytosol)

16. Hydroxymethylglutaryl CoA reductase (ir), EC 1.1.1.34
   2 H+ + 2 NADPH + Hydroxymethylglutaryl CoA => CoA + 2 NADP+ + R Mevalonate  (cytosol)
   Genes: WP_044636981.1

17. IMP cyclohydrolase, EC 3.5.4.10
   5-Formamido-1-(5-phospho-D-ribosyl)imidazole-4-carboxamide => H2O + IMP  (cytosol)
   Genes: WP_044638031.1

18. Acetohydroxy acid isomeroreductase, EC 1.1.1.86
   (S)-2-Acetolactate + H+ + NADPH => (R)-2,3-Dihydroxy-3-methylbutanoate + NADP+  (cytosol)
   Genes: WP_044637959.1

19. Phosphoglycerate kinase
   3-Phospho-D-glyceroyl phosphate + ADP <=> 3-Phospho-D-glycerate + ATP  (cytosol)
   Genes: WP_044637584.1

20. Phosphoglycerate mutase, EC 5.4.2.12
   3-Phospho-D-glycerate <=> D-Glycerate 2-phosphate  (cytosol)
   Genes: WP_044638354.1

21. Xylose isomerase, EC 5.3.1.5
   D-Fructose => D-Glucose  (cytosol)
   Genes: WP_044637928.1